EMBL GEMs Nitrosomonas mobilis: Energy Metabolism
Organism: Nitrosomonas mobilis
7 reactions and 2 genes.
The model file names no subsystems; reactions are grouped by the subsystem or pathway that their identifiers have in BiGG, VMH, KEGG or MetaCyc, so a group may be only a fragment of its pathway.

1. Quinon:iron(III) oxidoreductase
   2 Fe3+ [extracellular space] + Ubiquinol [cytosol] -> 2 Fe2+ [extracellular space] + 2 H+ [extracellular space] + Ubiquinone [cytosol]

2. NADH dehydrogenase
   3 H+ [cytosol] + Nicotinamide adenine dinucleotide - reduced [cytosol] + Ubiquinone [cytosol] -> Nicotinamide adenine dinucleotide [cytosol] + 2 H+ [extracellular space] + Ubiquinol [cytosol]
   Genes: WP_090287679.1

3. Cytochrome-c oxidase (2 protons translocated) periplasm, EC 1.9.3.1
   4 H+ [cytosol] + 0.5 O2 [cytosol] + 2 Ferrocytochrome C [cytosol] -> H2O [cytosol] + 2 H+ [periplasm] + 2 Ferricytochrome c [cytosol]

4. Cytochrome b Cytochrome c electron transfer
   Ferrocytochrome c C42H53FeN8O6S2 + Ferricytochrome c <-> Ferricytochrome b + Ferrocytochrome C  (cytosol)
   Genes: WP_090286548.1

5. Cytochrome b Menaquinone oxidoreductase
   Menaquinol 8 [cytosol] + 2 Ferricytochrome b [cytosol] -> Menaquinone 8 [cytosol] + 2 H+ [periplasm] + 2 Ferrocytochrome c C42H53FeN8O6S2 [cytosol]

6. Ferredoxin NADPH linked hydrogenase
   2 H2 + Nicotinamide adenine dinucleotide phosphate + Ferredoxin (oxidized form 4:2) <-> 3 H+ + Nicotinamide adenine dinucleotide phosphate - reduced + Ferredoxin (reduced form 4:2)  (cytosol)

7. NAD:FAD oxidoreductase
   Flavin adenine dinucleotide reduced + 2 Nicotinamide adenine dinucleotide + Ferredoxin (reduced form 4:2) <-> Flavin adenine dinucleotide oxidized + 2 Nicotinamide adenine dinucleotide - reduced + Ferredoxin (oxidized form 4:2)  (cytosol)